# Phytohormones > ethylene > perception and signal transduction > EBF-type signal transducer

Organism: Arabidopsis thaliana
Source: MapMan bin assignment (Mercator4 X4, Ensembl Plants 39)

Genes assigned to this bin (2):
- EBF2 (EIN3-binding F box protein 2)
- EBF1 (EIN3-binding F box protein 1)

Identifier: 11.5.2.6
Parent bin: Phytohormones > ethylene > perception and signal transduction
